Organism: Leptospirillum ferriphilum ML-04, genome GCF_000299235.1 (Other_Bacteria); 21 of 21 orthologous groups of one pathway present.

- RpsA, Ribosomal protein S1 (COG0539): LFML04_RS05285 (WP_014960832.1, 591 aa)
- RpsB, Ribosomal protein S2 (COG0052): LFML04_RS11435 (WP_014962045.1, 259 aa)
- RpsC, Ribosomal protein S3 (COG0092): LFML04_RS07650 (WP_023525328.1, 226 aa)
- RpsD, Ribosomal protein S4 or related protein (COG0522): LFML04_RS13215 (WP_023525346.1, 209 aa)
- RpsE, Ribosomal protein S5 (COG0098): LFML04_RS07620 (WP_038507178.1, 160 aa)
- RpsF, Ribosomal protein S6 (COG0360): LFML04_RS07820 (WP_014961326.1, 122 aa)
- RpsG, Ribosomal protein S7 (COG0049): LFML04_RS07690 (WP_023525321.1, 157 aa)
- RpsH, Ribosomal protein S8 (COG0096): LFML04_RS07635 (WP_023525336.1, 132 aa)
- RpsI, Ribosomal protein S9 (COG0103): LFML04_RS11450 (WP_014962048.1, 135 aa)
- RpsJ, Ribosomal protein S10 (COG0051): LFML04_RS07675 (WP_023525323.1, 101 aa)
- RpsK, Ribosomal protein S11 (COG0100): LFML04_RS13220 (WP_081579050.1, 110 aa)
- RpsL, Ribosomal protein S12 (COG0048): LFML04_RS07695 (WP_023525320.1, 124 aa)
- RpsM, Ribosomal protein S13 (COG0099): LFML04_RS13225 (WP_081579051.1, 125 aa)
- RpsN, Ribosomal protein S14 (COG0199): LFML04_RS13240 (WP_023525335.1, 61 aa)
- RpsO, Ribosomal protein S15P/S13E (COG0184): LFML04_RS05135 (WP_014960801.1, 89 aa)
- RpsP, Ribosomal protein S16 (COG0228): LFML04_RS13150 (WP_038505064.1, 81 aa)
- RpsQ, Ribosomal protein S17 (COG0186): LFML04_RS13250 (WP_023525331.1, 95 aa)
- RpsR, Ribosomal protein S18 (COG0238): LFML04_RS07810 (WP_014961324.1, 76 aa)
- RpsS, Ribosomal protein S19 (COG0185): LFML04_RS07655 (WP_023525326.1, 94 aa)
- RpsT, Ribosomal protein S20 (COG0268): LFML04_RS02155 (WP_014960204.1, 87 aa)
- RpsU, Ribosomal protein S21 (COG0828): LFML04_RS10795 (WP_014961918.1, 65 aa)

Pathway or system: Ribosome 30S subunit.
